Carbohydrate metabolism > nucleotide sugar biosynthesis > UDP-N-acetylglucosamine biosynthesis > de novo biosynthesis > N-acetylglucosamine-phosphate mutase
Oropetium thomaeum, MapMan bin assignment (PLAZA 5.0)

Identifier: 3.13.9.1.3
Parent bin: Carbohydrate metabolism > nucleotide sugar biosynthesis > UDP-N-acetylglucosamine biosynthesis > de novo biosynthesis

Genes assigned to this bin (1):
- Ot_Chr3_g17887
